FMN biosynthesis in Haladaptatus litoreus

Class: Cofactor biosynthesis. Proteins placed by automatic annotation (unreviewed entries).

Sub-pathway: FMN from riboflavin (CTP route)
Step 1 of 1: CTP-dependent riboflavin kinase (EC 2.7.1.161). Genes: SAMN05421858_2777 (A0A1N7BV36)
  riboflavin + CTP = CDP + FMN + H(+) [RHEA:25021]
